cis-vaccenate biosynthesis

Organism: Zea mays NC358
Source: MaizeGDB_E2P2_NC358 E2P2 pathway table (computationally predicted pathway/genome database)

Reaction steps:
1. a palmitoleoyl-[acp] + a malonyl-[acp] + H+ => an (11Z)-3-oxooctadec-11-enoyl-[acp] + CO2 + a soluble [acyl-carrier protein] (EC 2.3.1.179; 2.3.1.179-RXN)
   enzyme: beta-ketoacyl-[acyl-carrier-protein] synthase II, encoded by Zm00037ab109220, Zm00037ab331710, Zm00037ab396250
2. an (11Z)-3-oxooctadec-11-enoyl-[acp] + NADPH + H+ => a (3R,11Z)-3-hydroxyoctadec-11-enoyl-[acp] + NADP+ (EC 1.1.1.100; RXN-9556)
   enzyme: 3-oxoacyl-[acyl-carrier-protein] reductase, encoded by Zm00037ab035050, Zm00037ab060490, Zm00037ab086450, Zm00037ab244600, Zm00037ab246910, Zm00037ab331290, Zm00037ab390960, Zm00037ab422890, Zm00037ab424540, Zm00037ab425750
3. a (3R,11Z)-3-hydroxyoctadec-11-enoyl-[acp] => a (2E,11Z)-octadeca-2,11-dienoyl-[acp] + H2O (EC 4.2.1.59; RXN-9557)
   enzyme: 3-hydroxyacyl-[acyl-carrier-protein] dehydratase, encoded by Zm00037ab172050, Zm00037ab286070, Zm00037ab352700
4. a (2E,11Z)-octadeca-2,11-dienoyl-[acp] + NADH + H+ => a cis-vaccenoyl-[acp] + NAD+ (EC 1.3.1.9; RXN-9558)
   enzyme: enoyl-[acyl-carrier-protein] reductase (NADH), encoded by Zm00037ab009360, Zm00037ab028370, Zm00037ab033800, Zm00037ab052040, Zm00037ab177290, Zm00037ab313050
5. a cis-vaccenoyl-[acp] + H2O => cis-vaccenate + a soluble [acyl-carrier protein] + H+ (EC 3.1.2.14; RXN-9555; location: periplasm (sensu Gram-negative Bacteria), cytosol)
   enzyme: oleoyl-[acyl-carrier-protein] hydrolase, encoded by Zm00037ab094850, Zm00037ab102350, Zm00037ab187170, Zm00037ab274720, Zm00037ab281130, Zm00037ab321630, Zm00037ab321940, Zm00037ab381510, Zm00037ab389530, Zm00037ab438320

Genes (32): Zm00037ab109220, Zm00037ab331710, Zm00037ab396250, Zm00037ab035050, Zm00037ab060490, Zm00037ab086450, Zm00037ab244600, Zm00037ab246910, Zm00037ab331290, Zm00037ab390960, Zm00037ab422890, Zm00037ab424540, Zm00037ab425750, Zm00037ab172050, Zm00037ab286070, Zm00037ab352700, Zm00037ab009360, Zm00037ab028370, Zm00037ab033800, Zm00037ab052040, Zm00037ab177290, Zm00037ab313050, Zm00037ab094850, Zm00037ab102350, Zm00037ab187170, Zm00037ab274720, Zm00037ab281130, Zm00037ab321630, Zm00037ab321940, Zm00037ab381510, Zm00037ab389530, Zm00037ab438320

Identifier: PWY-5973
Synonyms: cis vaccenic acid acid biosynthesis
Pathway class: Unsaturated Fatty Acid Biosynthesis
Linked pathways: a palmitoleoyl-[acp] -> palmitoleate biosynthesis I (from (5Z)-dodec-5-enoate); a cis-vaccenoyl-[acp] -> CDP-diacylglycerol biosynthesis II
Evidence in the reference record: experimental

Summary (from the reference record of this pathway):
The only unsaturated fatty acids found in Escherichia coli, palmitoleate and cis-vaccenate, comprise about one-half the fatty acid content of the organism. The proportion of unsaturated fatty acids is known to increase in Escherichia coli with lower growth temperature, a phenomenon found in most organisms that provides a mechanism for adjusting the lipid phase transition of the membrane phospholipids to differing temperatures. β-ketoacyl-ACP synthase II is the only enzyme that can catalyze the conversion of palmitoleate to cis-vaccenate, and is believed to play a major role in the thermal regulation of fatty acid composition of the membrane phospholipids of Escherichia coli [PMID 6988423]. β-ketoacyl-ACP synthase II is one of three β-ketoacyl-ACP synthases (KAS) in Escherichia coli: β-ketoacyl-ACP synthase I, β-ketoacyl-ACP synthase II and β-ketoacyl-ACP synthase III, encoded by fabB, fabF and fabH, respectively. It has been shown that β-ketoacyl-ACP synthase II is more active at low temperatures (relative to the overall rate of fatty acid synthesis) than at high temperatures [PMID 7002930]. This relative increase results in the production of cis-vaccenate rather than palmitoleate. Furthermore, because the former (but not the later) can be incorporated into both positions of sn-glycerol 3-phosphate, the synthesis of diunsaturated phospholipids occurs and the thermotrophic phase transition of the membrane phospholipids is lowered [PMID 6988423]. Some plant species such as Asclepias syriaca and Dolichandra unguis-cati (Doxantha unguis-cati L.) produce relatively high levels of palmitoleate and cis-vaccenate in their seed oils. The plastidal synthesis of cis-vaccenate from palmitoleate via KASII is thought to be similar to that of the Escherichia coli pathway (in [PMID 20943853]). KAS II enzymes (EC 2.3.1.179) have been characterized in Brassica napus [PMID 11442062] and Spinacia oleracea [PMID 6756317], and a NADH-dependent enoyl-ACP reductase (EC 1.3.1.9) has been characterized in these and several other plant species [PMID 6756317, 1912503, 7075600, 7125663].
